Organism: Alcanivorax hongdengensis A-11-3. Proteins placed by automatic annotation (unreviewed entries).

Sub-pathway: (S)-dihydroorotate from bicarbonate
Step 1 of 3: carbamoyl-phosphate synthase (glutamine-hydrolyzing) (EC 6.3.5.5); glutaminase (EC 3.5.1.2). Genes: carA (A11A3_03399, L0WHQ6)
  hydrogencarbonate + L-glutamine + 2 ATP + H2O = carbamoyl phosphate + L-glutamate + 2 ADP + phosphate + 2 H(+) [RHEA:18633]
  L-glutamine + H2O = L-glutamate + NH4(+) [RHEA:15889]
Step 1 of 3: carbamoyl-phosphate synthase (glutamine-hydrolyzing) (EC 6.3.5.5); carbamoyl-phosphate synthase (ammonia) (EC 6.3.4.16). Genes: carB (A11A3_03394, L0WF77)
  hydrogencarbonate + L-glutamine + 2 ATP + H2O = carbamoyl phosphate + L-glutamate + 2 ADP + phosphate + 2 H(+) [RHEA:18633]
  hydrogencarbonate + NH4(+) + 2 ATP = carbamoyl phosphate + 2 ADP + phosphate + 2 H(+) [RHEA:18029]
Step 2 of 3: aspartate carbamoyltransferase (EC 2.1.3.2). Genes: pyrB (A11A3_13645, L0WCF1)
  carbamoyl phosphate + L-aspartate = N-carbamoyl-L-aspartate + phosphate + H(+) [RHEA:20013]
Step 3 of 3: dihydroorotase (EC 3.5.2.3). Genes: pyrC (A11A3_16902, L0W7D2)
  (S)-dihydroorotate + H2O = N-carbamoyl-L-aspartate + H(+) [RHEA:24296]

Sub-pathway: orotate from (S)-dihydroorotate (quinone route)
Step 1 of 1: dihydroorotate dehydrogenase (quinone) (EC 1.3.5.2). Genes: pyrD (A11A3_04825, L0WHF6)
  (S)-dihydroorotate + a quinone = orotate + a quinol [RHEA:30187]

Sub-pathway: UMP from orotate
Step 1 of 2: orotate phosphoribosyltransferase (EC 2.4.2.10). Genes: pyrE (A11A3_09045, L0WBF4)
  orotidine 5'-phosphate + diphosphate = orotate + 5-phospho-alpha-D-ribose 1-diphosphate [RHEA:10380]
Step 2 of 2: orotidine-5'-phosphate decarboxylase (EC 4.1.1.23). Genes: pyrF (A11A3_14505, L0W8Q2)
  orotidine 5'-phosphate + H(+) = UMP + CO2 [RHEA:11596]

Pathway: UMP biosynthesis via de novo pathway (pyrimidine metabolism) in Alcanivorax hongdengensis A-11-3.
